A KEGG organism pathway
Organism: Daphnia pulex (common water flea) (Eukaryotes > Animals > other Arthropods > Crustaceans)
Projected from a reference pathway through KEGG orthologs, so not all of it need apply to this organism.

[Reaction sequence 1 (genes listed for only part of it)]
1. Acetyl-CoA <=> Malonyl-CoA. ATP + Acetyl-CoA + HCO3- <=> ADP + Orthophosphate + Malonyl-CoA (R00742, EC 6.4.1.2). Catalysed by acetyl-CoA carboxylase / biotin carboxylase 1: DAPPUDRAFT_222043.
2. Malonyl-CoA => Malonyl-[acyl-carrier protein]. Malonyl-CoA + Acyl-carrier protein <=> CoA + Malonyl-[acyl-carrier protein] (R01626, EC 2.3.1.39). Catalysed by [acyl-carrier-protein] S-malonyltransferase: DAPPUDRAFT_302033.
3. From the substrate of step 1: Acetyl-CoA => Acetyl-[acyl-carrier protein]. Reaction R01624. No gene is listed for this step.
4. Acetyl-[acyl-carrier protein] + Malonyl-[acyl-carrier protein] => Acetoacetyl-[acp]. Acetyl-[acyl-carrier protein] + Malonyl-[acyl-carrier protein] <=> Acetoacetyl-[acp] + CO2 + Acyl-carrier protein (R04355, EC 2.3.1.179). Catalysed by 3-oxoacyl-[acyl-carrier-protein] synthase II: DAPPUDRAFT_301461.

[Further reactions]
But-2-enoyl-[acyl-carrier protein] <=> Butyryl-[acp]. Butyryl-[acp] + NADP+ <=> But-2-enoyl-[acyl-carrier protein] + NADPH + H+ (R04430, EC 1.3.1.-). Catalysed by mitochondrial enoyl-[acyl-carrier protein] reductase / trans-2-enoyl-CoA reductase: DAPPUDRAFT_306158.
Butyryl-[acp] + Malonyl-[acyl-carrier protein] => 3-Oxohexanoyl-[acp]. Butyryl-[acp] + Malonyl-[acyl-carrier protein] <=> 3-Oxohexanoyl-[acp] + CO2 + Acyl-carrier protein (R04952, EC 2.3.1.179). Catalysed by 3-oxoacyl-[acyl-carrier-protein] synthase II: DAPPUDRAFT_301461.
trans-Hex-2-enoyl-[acp] <=> Hexanoyl-[acp]. Hexanoyl-[acp] + NADP+ <=> trans-Hex-2-enoyl-[acp] + NADPH + H+ (R04956, EC 1.3.1.-). Catalysed by mitochondrial enoyl-[acyl-carrier protein] reductase / trans-2-enoyl-CoA reductase: DAPPUDRAFT_306158.
Hexanoyl-[acp] + Malonyl-[acyl-carrier protein] => 3-Oxooctanoyl-[acp]. Hexanoyl-[acp] + Malonyl-[acyl-carrier protein] <=> 3-Oxooctanoyl-[acp] + CO2 + Acyl-carrier protein (R04957, EC 2.3.1.179). Catalysed by 3-oxoacyl-[acyl-carrier-protein] synthase II: DAPPUDRAFT_301461.
trans-Oct-2-enoyl-[acp] <=> Octanoyl-[acp]. Octanoyl-[acp] + NADP+ <=> trans-Oct-2-enoyl-[acp] + NADPH + H+ (R04959, EC 1.3.1.-). Catalysed by mitochondrial enoyl-[acyl-carrier protein] reductase / trans-2-enoyl-CoA reductase: DAPPUDRAFT_306158.
Octanoyl-[acp] + Malonyl-[acyl-carrier protein] => 3-Oxodecanoyl-[acp]. Octanoyl-[acp] + Malonyl-[acyl-carrier protein] <=> 3-Oxodecanoyl-[acp] + CO2 + Acyl-carrier protein (R04960, EC 2.3.1.179). Catalysed by 3-oxoacyl-[acyl-carrier-protein] synthase II: DAPPUDRAFT_301461.
trans-Dec-2-enoyl-[acp] <=> Decanoyl-[acp]. Decanoyl-[acp] + NADP+ <=> trans-Dec-2-enoyl-[acp] + NADPH + H+ (R04962, EC 1.3.1.-). Catalysed by mitochondrial enoyl-[acyl-carrier protein] reductase / trans-2-enoyl-CoA reductase: DAPPUDRAFT_306158.
Decanoyl-[acp] + Malonyl-[acyl-carrier protein] => 3-Oxododecanoyl-[acp]. Decanoyl-[acp] + Malonyl-[acyl-carrier protein] <=> 3-Oxododecanoyl-[acp] + CO2 + Acyl-carrier protein (R04963, EC 2.3.1.179). Catalysed by 3-oxoacyl-[acyl-carrier-protein] synthase II: DAPPUDRAFT_301461.
trans-Dodec-2-enoyl-[acp] <=> Dodecanoyl-[acyl-carrier protein]. Dodecanoyl-[acyl-carrier protein] + NADP+ <=> trans-Dodec-2-enoyl-[acp] + NADPH + H+ (R04725, EC 1.3.1.-). Catalysed by mitochondrial enoyl-[acyl-carrier protein] reductase / trans-2-enoyl-CoA reductase: DAPPUDRAFT_306158.
Dodecanoyl-[acyl-carrier protein] + Malonyl-[acyl-carrier protein] => 3-Oxotetradecanoyl-[acp]. Dodecanoyl-[acyl-carrier protein] + Malonyl-[acyl-carrier protein] <=> 3-Oxotetradecanoyl-[acp] + CO2 + Acyl-carrier protein (R04726, EC 2.3.1.179). Catalysed by 3-oxoacyl-[acyl-carrier-protein] synthase II: DAPPUDRAFT_301461.
trans-Tetradec-2-enoyl-[acp] <=> Tetradecanoyl-[acp]. Tetradecanoyl-[acp] + NADP+ <=> trans-Tetradec-2-enoyl-[acp] + NADPH + H+ (R04967, EC 1.3.1.-). Catalysed by mitochondrial enoyl-[acyl-carrier protein] reductase / trans-2-enoyl-CoA reductase: DAPPUDRAFT_306158.
Tetradecanoyl-[acp] + Malonyl-[acyl-carrier protein] => 3-Oxohexadecanoyl-[acp]. Tetradecanoyl-[acp] + Malonyl-[acyl-carrier protein] <=> 3-Oxohexadecanoyl-[acp] + CO2 + Acyl-carrier protein (R04968, EC 2.3.1.179). Catalysed by 3-oxoacyl-[acyl-carrier-protein] synthase II: DAPPUDRAFT_301461.
trans-Hexadec-2-enoyl-[acp] <=> Hexadecanoyl-[acp]. Hexadecanoyl-[acp] + NADP+ <=> trans-Hexadec-2-enoyl-[acp] + NADPH + H+ (R04970, EC 1.3.1.-). Catalysed by mitochondrial enoyl-[acyl-carrier protein] reductase / trans-2-enoyl-CoA reductase: DAPPUDRAFT_306158.
Hexadecanoic acid => Palmitoyl-CoA. ATP + Hexadecanoic acid + CoA <=> AMP + Palmitoyl-CoA + Diphosphate (R01280, EC 6.2.1.3). Catalysed by long-chain-fatty-acid---CoA ligase: DAPPUDRAFT_207639, DAPPUDRAFT_211056, DAPPUDRAFT_211072, DAPPUDRAFT_213488, DAPPUDRAFT_241945, DAPPUDRAFT_307390; long-chain-fatty-acid---CoA ligase: DAPPUDRAFT_187637, DAPPUDRAFT_314088.
Acyl-[acyl-carrier protein] + Malonyl-[acyl-carrier protein] => 3-Oxoacyl-[acyl-carrier protein]. Acyl-[acyl-carrier protein] + Malonyl-[acyl-carrier protein] <=> 3-Oxoacyl-[acyl-carrier protein] + CO2 + Acyl-carrier protein (R02768, EC 2.3.1.179). Catalysed by 3-oxoacyl-[acyl-carrier-protein] synthase II: DAPPUDRAFT_301461.
trans-2,3-Dehydroacyl-[acyl-carrier protein] <=> Acyl-[acyl-carrier protein]. Acyl-[acyl-carrier protein] + NADP+ <=> trans-2,3-Dehydroacyl-[acyl-carrier protein] + NADPH + H+ (R01404, EC 1.3.1.-). Catalysed by mitochondrial enoyl-[acyl-carrier protein] reductase / trans-2-enoyl-CoA reductase: DAPPUDRAFT_306158.
Hexadecanoyl-[acp] + Malonyl-[acyl-carrier protein] => 3-Oxostearoyl-[acp]. Hexadecanoyl-[acp] + Malonyl-[acyl-carrier protein] <=> 3-Oxostearoyl-[acp] + Acyl-carrier protein + CO2 (R07762, EC 2.3.1.179). Catalysed by 3-oxoacyl-[acyl-carrier-protein] synthase II: DAPPUDRAFT_301461.
Long-chain fatty acid => Long-chain acyl-CoA. ATP + Long-chain fatty acid + CoA <=> AMP + Diphosphate + Long-chain acyl-CoA (R00390, EC 6.2.1.3). Catalysed by long-chain-fatty-acid---CoA ligase: DAPPUDRAFT_207639, DAPPUDRAFT_211056, DAPPUDRAFT_211072, DAPPUDRAFT_213488, DAPPUDRAFT_241945, DAPPUDRAFT_307390; long-chain-fatty-acid---CoA ligase: DAPPUDRAFT_187637, DAPPUDRAFT_314088.
Malonate => Malonyl-CoA. ATP + Malonate + CoA <=> AMP + Diphosphate + Malonyl-CoA (R12300, EC 6.2.1.76, 6.2.1.-). Catalysed by malonyl-CoA/methylmalonyl-CoA synthetase: DAPPUDRAFT_304782, DAPPUDRAFT_304783.

[Other genes on the map]
DAPPUDRAFT_231057: hypothetical protein [K13370; EC 1.1.1.62, 1.1.1.239]

Name of this pathway: Fatty acid biosynthesis - Daphnia pulex (common water flea)
KEGG pathway dpx00061
Class: Metabolism > Lipid metabolism

[Modules complete in this genome]
beta-Oxidation, acyl-CoA synthesis (M00086)
